A KEGG organism pathway
Organism: Scyliorhinus torazame (cloudy catshark) (Eukaryotes > Animals > other Vertebrates > Cartilaginous fishes)
Projected from a reference pathway through KEGG orthologs, so not all of it need apply to this organism.
Only part of this genome's gene assignments is listed here.

## Genes
* 140385910: actin, non-muscle 6.2-like [K05692]
* 140385911: actin, cytoplasmic A3a-like [K05692]
* 140396054: myosin light chain 1 [K05738]
* 140399492: tubulin alpha chain-like [K07374]
* 140390544: tubulin beta chain-like [K07375]
* 140428260: tubulin beta-6 chain isoform X1 [K07375]
* myo3b (140390736): myosin III [K08834; EC 2.7.11.1]
* 140407474: myosin regulatory light chain 2 [K10351]
* 140394509: myosin-11-like isoform X1 [K10352]
* myo1ea (140387511): myosin I [K10356]
* myo1b (140392834): myosin I [K10356]
* 140398380: myosin I [K10356]
* myo5aa (140387493): myosin V [K10357]
* 140419399: myosin VI [K10358]
* myo7aa (140392102): myosin VIIa [K10359]
* 140396536: F-actin-capping protein subunit alpha [K10364]
* capzb (140392716): F-actin-capping protein subunit beta [K10365]
* tnnt1 (140403993): troponin T, slow skeletal muscle [K10372]
* 140395290: tropomyosin 4 [K10375]
* tubg1 (140398704): tubulin gamma [K10389]
* tube1 (140410790): tubulin epsilon [K10391]
* kif1aa (140390011): kinesin family member 1 [K10392]
* kif1b (140392560): kinesin family member 1 [K10392]
* kif3a (140427110): kinesin family member 3A [K10394]
* kif5c (140387936): kinesin family member 5 (plus-end-directed kinesin ATPase) [K10396; EC 5.6.1.3]
* 140424849: kinesin family member 5 (plus-end-directed kinesin ATPase) [K10396; EC 5.6.1.3]
* klc1a (140402346): kinesin light chain [K10407]
* 140411246: kinesin light chain [K10407]
* dnah12 (140388373): dynein axonemal heavy chain [K10408]
* dnah7 (140392877): dynein axonemal heavy chain [K10408]
* dnah9 (140395405): dynein axonemal heavy chain [K10408]
* dnah5l (140424978): dynein axonemal heavy chain [K10408]
* dnah5 (140425320): dynein axonemal heavy chain [K10408]
* dnah10 (140426322): dynein axonemal heavy chain [K10408]
* dnal1 (140398574): dynein axonemal light chain 1 [K10411]
* dync1h1 (140403093): dynein cytoplasmic 1 heavy chain [K10413]
* dynll2b (140386878): dynein light chain LC8-type [K10418]
* 140409224: dynein light chain LC8-type [K10418]
* dynlt1a (140413360): dynein light chain Tctex-type 1/3 [K10420]
* 140422477: dynein light chain Tctex-type 1/3 [K10420]
* dctn4 (140427163): dynactin 4 [K10426]
* dctn5 (140394190): dynactin 5 [K10427]
* 140428303: troponin C, skeletal muscle [K12042]
* 140405342: myosin light chain 6 [K12751]
* 140408366: myosin regulatory light chain 5 [K12753]
* myl7 (140396895): myosin regulatory light chain 7 [K12754]
* 140428501: myosin regulatory light chain 9 [K12755]
* 140385596: myosin regulatory light chain 12 [K12757]
* mylpfa (140395982): fast skeletal myosin light chain 2 [K12758]
* 140408377: protein HOOK3 [K16536]
* 140393279: centractin [K16575]
* actr1b (140396864): centractin [K16575]
* actr10 (140399928): actin-related protein 10 [K16576]
* kif25 (140419663): kinesin family member 25 [K18627]
* kif3b (140428472): kinesin family member 3B [K20196]
* kif3ca (140410631): kinesin family member 3C [K20197]
* kif21a (140388058): kinesin family member 21 [K24185]
* kifap3a (140426429): kinesin-associated protein 3 [K25388]
* dynlt5 (140426393): dynein light chain Tctex-type 5 [K25421]

This pathway is Motor proteins - Scyliorhinus torazame (cloudy catshark).
KEGG pathway stoz04814
Class: Cellular Processes > Cell motility
